Chorismate biosynthesis in Vreelandella andesensis

Class: Metabolic intermediate biosynthesis. Proteins placed by automatic annotation (unreviewed entries).

Sub-pathway: chorismate from D-erythrose 4-phosphate and phosphoenolpyruvate
Step 1 of 7: 3-deoxy-7-phosphoheptulonate synthase (EC 2.5.1.54). Genes: ELY33_05870 (A0A3S0YY85), ELY33_07515 (A0A433KPD3)
  D-erythrose 4-phosphate + phosphoenolpyruvate + H2O = 7-phospho-2-dehydro-3-deoxy-D-arabino-heptonate + phosphate [RHEA:14717]
Step 2 of 7: 3-dehydroquinate synthase (EC 4.2.3.4). Genes: aroB (ELY33_11960, A0A3S0YU76)
  7-phospho-2-dehydro-3-deoxy-D-arabino-heptonate = 3-dehydroquinate + phosphate [RHEA:21968]
Step 3 of 7: 3-dehydroquinate dehydratase (EC 4.2.1.10). Genes: aroQ (ELY33_10380, A0A3S1DMZ5)
  3-dehydroquinate = 3-dehydroshikimate + H2O [RHEA:21096]
Step 4 of 7: shikimate dehydrogenase (NADP(+)) (EC 1.1.1.25). Genes: aroE (ELY33_12490, A0A433KJT9)
  shikimate + NADP(+) = 3-dehydroshikimate + NADPH + H(+) [RHEA:17737]
Step 5 of 7: shikimate kinase (EC 2.7.1.71). Genes: aroK (ELY33_11965, A0A3S0XTM2)
  shikimate + ATP = 3-phosphoshikimate + ADP + H(+) [RHEA:13121]
Step 6 of 7: 3-phosphoshikimate 1-carboxyvinyltransferase (EC 2.5.1.19). Genes: aroA (ELY33_15665, A0A3S0Y0Y6)
  3-phosphoshikimate + phosphoenolpyruvate = 5-O-(1-carboxyvinyl)-3-phosphoshikimate + phosphate [RHEA:21256]
Step 7 of 7: chorismate synthase (EC 4.2.3.5). Genes: aroC (ELY33_02105, A0A3S0WBE0)
  5-O-(1-carboxyvinyl)-3-phosphoshikimate = chorismate + phosphate [RHEA:21020]
